A KEGG organism pathway
Organism: Listeria welshimeri (Prokaryotes > Bacteria > Bacilli > Listeria)
Genes are placed on KEGG's reference pathway by orthology. The organism may not use every step.

[Reactions]
  Catechol => 2-Hydroxymuconate semialdehyde. Catechol + Oxygen <=> 2-Hydroxymuconate semialdehyde (R00816, EC 1.13.11.2). Catalysed by catechol 2,3-dioxygenase: lwe0613.
  2-Hydroxymuconate <=> gamma-Oxalocrotonate (R03966, EC 5.3.2.6). Catalysed by 4-oxalocrotonate tautomerase: lwe2514.
  2-Carboxy-2,5-dihydro-5-oxofuran-2-acetate <=> 2-Oxo-2,3-dihydrofuran-5-acetate. 2-Carboxy-2,5-dihydro-5-oxofuran-2-acetate <=> 2-Oxo-2,3-dihydrofuran-5-acetate + CO2 (R03470, EC 4.1.1.44). Catalysed by 4-carboxymuconolactone decarboxylase: lwe1803.
  Acetoacetyl-CoA => Acetyl-CoA. 2 Acetyl-CoA <=> CoA + Acetoacetyl-CoA (R00238, EC 2.3.1.9). Catalysed by acetyl-CoA C-acetyltransferase: lwe1431.
  3-Sulfocatechol => 2-Hydroxymuconate. 3-Sulfocatechol + Oxygen + H2O <=> 2-Hydroxymuconate + Sulfite (R07795, EC 1.13.11.2). Catalysed by catechol 2,3-dioxygenase: lwe0613.

This pathway is Benzoate degradation - Listeria welshimeri.
KEGG pathway lwe00362
Class: Metabolism > Xenobiotics biodegradation and metabolism
